Coenzyme metabolism > prenylquinone biosynthesis > 4-hydroxybenzoate biosynthesis > p-coumarate:CoA ligase (4CL)
Actinidia chinensis, MapMan bin assignment (PLAZA 5.0)

Identifier: 7.8.1.1
Parent bin: Coenzyme metabolism > prenylquinone biosynthesis > 4-hydroxybenzoate biosynthesis

Genes assigned to this bin (5):
Actinidia17125 Actinidia18275 Actinidia18707 Actinidia25498 Actinidia33793
